Valine, leucine and isoleucine degradation - Streptomyces cathayae
KEGG pathway scay00280
Organism: Streptomyces cathayae (Prokaryotes > Bacteria > Actinomycetota > Streptomyces)
Projected from a reference pathway through KEGG orthologs, so not all of it need apply to this organism.
Only part of this genome's gene assignments is listed here.
Class: Metabolism > Amino acid metabolism

Reactions:
4-Methyl-2-oxopentanoate + Thiamin diphosphate => 3-Methyl-1-hydroxybutyl-ThPP. 4-Methyl-2-oxopentanoate + Thiamin diphosphate <=> 3-Methyl-1-hydroxybutyl-ThPP + CO2 (R07601, EC 1.2.4.4). Catalysed by 2-oxoisovalerate dehydrogenase E1 component subunit alpha: pdhA (PYS65_17795), pdhA (PYS65_17850); 2-oxoisovalerate dehydrogenase E1 component subunit beta: PYS65_17790.
3-Methyl-1-hydroxybutyl-ThPP + Enzyme N6-(lipoyl)lysine <=> [Dihydrolipoyllysine-residue (2-methylpropanoyl)transferase] S-(3-methylbutanoyl)dihydrolipoyllysine + Thiamin diphosphate (R07602, EC 1.2.4.4). Catalysed by 2-oxoisovalerate dehydrogenase E1 component subunit alpha: pdhA; 2-oxoisovalerate dehydrogenase E1 component subunit beta: PYS65_17790.
Enzyme N6-(dihydrolipoyl)lysine => Enzyme N6-(lipoyl)lysine. Enzyme N6-(dihydrolipoyl)lysine + NAD+ <=> Enzyme N6-(lipoyl)lysine + NADH + H+ (R07618, EC 1.8.1.4). Catalysed by dihydrolipoyl dehydrogenase: lpdA (PYS65_26540).
3-Methylcrotonyl-CoA => 3-Methylglutaconyl-CoA. ATP + 3-Methylcrotonyl-CoA + HCO3- <=> ADP + Orthophosphate + 3-Methylglutaconyl-CoA (R04138, EC 6.4.1.4). Catalysed by 3-methylcrotonyl-CoA carboxylase alpha subunit: PYS65_23245.
(S)-3-Hydroxy-3-methylglutaryl-CoA => Acetoacetate. (S)-3-Hydroxy-3-methylglutaryl-CoA <=> Acetyl-CoA + Acetoacetate (R01360, EC 4.1.3.4). Catalysed by hydroxymethylglutaryl-CoA lyase: PYS65_23240.
(S)-Methylmalonyl-CoA <=> (R)-Methylmalonyl-CoA. (R)-Methylmalonyl-CoA <=> (S)-Methylmalonyl-CoA (R02765, EC 5.1.99.1). Catalysed by methylmalonyl-CoA/ethylmalonyl-CoA epimerase: mce (PYS65_11295).
3-Methyl-2-oxobutanoic acid + Thiamin diphosphate => 2-Methyl-1-hydroxypropyl-ThPP. 3-Methyl-2-oxobutanoic acid + Thiamin diphosphate <=> 2-Methyl-1-hydroxypropyl-ThPP + CO2 (R07599, EC 1.2.4.4). Catalysed by 2-oxoisovalerate dehydrogenase E1 component subunit alpha: pdhA; 2-oxoisovalerate dehydrogenase E1 component subunit beta: PYS65_17790.
2-Methyl-1-hydroxypropyl-ThPP + Enzyme N6-(lipoyl)lysine <=> [Dihydrolipoyllysine-residue (2-methylpropanoyl)transferase] S-(2-methylpropanoyl)dihydrolipoyllysine + Thiamin diphosphate (R07600, EC 1.2.4.4). Catalysed by 2-oxoisovalerate dehydrogenase E1 component subunit alpha: pdhA; 2-oxoisovalerate dehydrogenase E1 component subunit beta: PYS65_17790.
(S)-3-Methyl-2-oxopentanoic acid + Thiamin diphosphate => 2-Methyl-1-hydroxybutyl-ThPP. (S)-3-Methyl-2-oxopentanoic acid + Thiamin diphosphate <=> 2-Methyl-1-hydroxybutyl-ThPP + CO2 (R07603, EC 1.2.4.4). Catalysed by 2-oxoisovalerate dehydrogenase E1 component subunit alpha: pdhA; 2-oxoisovalerate dehydrogenase E1 component subunit beta: PYS65_17790.
Enzyme N6-(lipoyl)lysine + 2-Methyl-1-hydroxybutyl-ThPP => [Dihydrolipoyllysine-residue (2-methylpropanoyl)transferase] S-(2-methylbutanoyl)dihydrolipoyllysine + Thiamin diphosphate. 2-Methyl-1-hydroxybutyl-ThPP + Enzyme N6-(lipoyl)lysine <=> [Dihydrolipoyllysine-residue (2-methylpropanoyl)transferase] S-(2-methylbutanoyl)dihydrolipoyllysine + Thiamin diphosphate (R07604, EC 1.2.4.4). Catalysed by 2-oxoisovalerate dehydrogenase E1 component subunit alpha: pdhA; 2-oxoisovalerate dehydrogenase E1 component subunit beta: PYS65_17790.
2-Methylbut-2-enoyl-CoA => (2S,3S)-3-Hydroxy-2-methylbutanoyl-CoA. (2S,3S)-3-Hydroxy-2-methylbutanoyl-CoA <=> 2-Methylbut-2-enoyl-CoA + H2O (R04204, EC 4.2.1.17). Catalysed by enoyl-CoA hydratase: PYS65_11065.
Acetyl-CoA <=> Acetoacetyl-CoA. 2 Acetyl-CoA <=> CoA + Acetoacetyl-CoA (R00238, EC 2.3.1.9). Catalysed by acetyl-CoA C-acetyltransferase: PYS65_24950.
2-Methylprop-2-enoyl-CoA => (S)-3-Hydroxyisobutyryl-CoA. 2-Methylprop-2-enoyl-CoA + H2O <=> (S)-3-Hydroxyisobutyryl-CoA (R04224, EC 4.2.1.17). Catalysed by enoyl-CoA hydratase: PYS65_11065.
(S)-Methylmalonate semialdehyde => Methylmalonate. (S)-Methylmalonate semialdehyde + NAD+ + H2O <=> Methylmalonate + NADH + H+ (R03869, EC 1.2.1.3). Catalysed by aldehyde dehydrogenase (NAD+): PYS65_13820, PYS65_28885, PYS65_32155.
Methylmalonate => (R)-Methylmalonyl-CoA. Methylmalonate + CoA + ATP <=> (R)-Methylmalonyl-CoA + AMP + Diphosphate (R03383, EC 6.2.1.-). Catalysed by malonyl-CoA/methylmalonyl-CoA synthetase: PYS65_25045.
3-Methylcrotonyl-CoA <=> 3-Hydroxyisovaleryl-CoA. 3-Hydroxyisovaleryl-CoA <=> 3-Methylcrotonyl-CoA + H2O (R04137, EC 4.2.1.17). Catalysed by enoyl-CoA hydratase: PYS65_11065.
2-Methyl-3-oxopropanoate => Propanoyl-CoA. 2-Methyl-3-oxopropanoate + CoA + NAD+ <=> Propanoyl-CoA + CO2 + NADH + H+ (R00922, EC 1.2.1.27). Catalysed by malonate-semialdehyde dehydrogenase (acetylating) / methylmalonate-semialdehyde dehydrogenase: mmsA (PYS65_23645).
L-3-Aminoisobutanoate <=> (S)-Methylmalonate semialdehyde. L-3-Aminoisobutanoate + 2-Oxoglutarate <=> (S)-Methylmalonate semialdehyde + L-Glutamate (R04188, EC 2.6.1.22). Catalysed by 4-aminobutyrate aminotransferase / (S)-3-amino-2-methylpropionate transaminase / 5-aminovalerate transaminase: gabT (PYS65_10210).
